Atrazine degradation - Labrenzia sp. THAF35
KEGG pathway labt00791
Organism: Labrenzia sp. THAF35 (Prokaryotes > Bacteria > Alphaproteobacteria > Labrenzia)
Derived from the reference map by orthology, which does not show that the pathway is active here.
Class: Metabolism > Xenobiotics biodegradation and metabolism

Reactions:
  Urea => CO2. Urea + H2O <=> CO2 + 2 Ammonia (R00131, EC 3.5.1.5). Catalysed by urease subunit alpha: ureC1 (FIU93_06115); urease subunit beta: ureB1 (FIU93_06130); urease subunit gamma: ureA (FIU93_06135).
  Urea-1-carboxylate => CO2. Urea-1-carboxylate + H2O <=> 2 CO2 + 2 Ammonia (R00005, EC 3.5.1.54). Catalysed by allophanate hydrolase: atzF (FIU93_19470).
  Urea => HCO3-. Urea + 2 H2O <=> HCO3- + 2 Ammonia (R13420, EC 3.5.1.5). Catalysed by urease subunit alpha: ureC1; urease subunit beta: ureB1; urease subunit gamma: ureA.
  1-Carboxybiuret => Urea-1,3-dicarboxylate. 1-Carboxybiuret + H2O <=> Urea-1,3-dicarboxylate + Ammonia (R12333, EC 3.5.1.131). Catalysed by 1-carboxybiuret hydrolase: atzE (FIU93_18170).
